One subsystem of phaeogem Hapterophycus canaliculatus MALE, a genome-scale metabolic model of Hapterophycus canaliculatus: 6 reactions and 35 genes.

reaction | equation | compartment | EC | gene rule | PMID
RXN-16094 | malonyl-CoA + linoleoyl-CoA + H+ => (11Z,14Z)-3-oxoicosadienoyl-CoA + CO2 + CoA | cytosol | - | (H_canaliculatus_M_contigs49158_1_1 and H_canaliculatus_M_contigs40296_1_1 and H_canaliculatus_M_contigs29250_1_1) or (H_canaliculatus_M_contigs3204_4_1) or (H_canaliculatus_M_contigs865_1_1) or (H_canaliculatus_M_contigs48079_1_1) or (H_canaliculatus_M_contigs1052_1_1) or (H_canaliculatus_M_contigs37424_1_1) or (H_canaliculatus_M_contigs49158_1_1 and H_canaliculatus_M_contigs29250_1_1) or (H_canaliculatus_M_contigs36392_1_1) or (H_canaliculatus_M_contigs1052_1_1 and H_canaliculatus_M_contigs37424_1_1) or (H_canaliculatus_M_contigs29250_1_1) or (H_canaliculatus_M_contigs40296_1_1) or (H_canaliculatus_M_contigs36392_1_1 and H_canaliculatus_M_contigs32535_1_1) or (H_canaliculatus_M_contigs49158_1_1) or (H_canaliculatus_M_contigs39034_1_1) or (H_canaliculatus_M_contigs32535_1_1) or (H_canaliculatus_M_contigs49158_1_1 and H_canaliculatus_M_contigs29250_1_1 and H_canaliculatus_M_contigs40296_1_1 and H_canaliculatus_M_contigs36392_1_1 and H_canaliculatus_M_contigs32535_1_1) or (H_canaliculatus_M_contigs39868_1_1 and H_canaliculatus_M_contigs56031_1_1) | -
RXN-16095 | (11Z,14Z)-3-oxoicosadienoyl-CoA + NADPH + H+ => NADP+ + (3R,11Z,14Z)-3-hydroxyicosadienoyl-CoA | cytosol | - | (H_canaliculatus_M_contigs1487_1_1) or (H_canaliculatus_M_contigs13442_2_1) | -
RXN-16096 | (3R,11Z,14Z)-3-hydroxyicosadienoyl-CoA => (2E,11Z,14Z)-icosatrienoyl-CoA + H2O | cytosol | - | (H_canaliculatus_M_contigs54160_2_1) or (H_canaliculatus_M_contigs14387_2_1) or (H_canaliculatus_M_contigs14387_1_1) or (H_canaliculatus_M_contigs36050_1_1) or (H_canaliculatus_M_contigs12831_1_1) or (H_canaliculatus_M_contigs13091_1_1) | -
RXN-16097 | (2E,11Z,14Z)-icosatrienoyl-CoA + NADPH + H+ => (11Z,14Z)-icosadienoyl-CoA + NADP+ | cytosol | - | (H_canaliculatus_M_contigs23717_1_1 and H_canaliculatus_M_contigs48144_1_1) or (H_canaliculatus_M_contigs42474_1_1 and H_canaliculatus_M_contigs38296_1_1 and H_canaliculatus_M_contigs7204_1_1 and H_canaliculatus_M_contigs58058_1_1 and H_canaliculatus_M_contigs13299_1_1) or (H_canaliculatus_M_contigs23717_1_1) or (H_canaliculatus_M_contigs48144_1_1) | -
RXN-16099 | a [glycerolipid]-(11Z,14Z)-icosadienoate + dioxygen + 2 a ferrocytochrome b5 + 2 H+ => a [glycerolipid]-di-homo-γ-linolenate + 2 H2O + 2 a ferricytochrome b5 | cytosol | - | H_canaliculatus_M_contigs18382_1_4 and H_canaliculatus_M_contigs50563_1_1 and H_canaliculatus_M_contigs33847_1_1 and H_canaliculatus_M_contigs10281_1_1 | -
di-homo-γ-linolenate Δ5 desaturase | a [glycerolipid]-di-homo-γ-linolenate + 2 a ferrocytochrome b5 + dioxygen + 2 H+ => a [glycerolipid]-arachidonate + 2 a ferricytochrome b5 + 2 H2O | cytosol | - | (H_canaliculatus_M_contigs25283_1_2 and H_canaliculatus_M_contigs17297_1_1) or (H_canaliculatus_M_contigs25002_1_1) | -

Subsystem: arachidonate biosynthesis IV (8-detaturase, lower eukaryotes)